Transport in Jeotgalibaca dankookensis EX 07
Subsystem of EMBL GEMs Jeotgalibaca dankookensis EX 07, a genome-scale metabolic model of Jeotgalibaca dankookensis EX 07. It holds 76 reactions and 75 genes.
The model file names no subsystems; reactions are grouped by the subsystem or pathway that their identifiers have in BiGG, VMH, KEGG or MetaCyc, so a group may be only a fragment of its pathway.

1. L arabinitol transport via passive diffusion (ABTt_1)
   L Arabinitol [extracellular space] ⇌ L Arabinitol [cytosol]

2. Acetoin transport via ABC system (ACTNabc)
   ATP [cytosol] + H2O [cytosol] + R Acetoin [extracellular space] → ADP [cytosol] + H+ [cytosol] + Phosphate [cytosol] + R Acetoin [cytosol]

3. L-alanine transport via ABC system (ALAabc)
   ATP [cytosol] + H2O [cytosol] + L-Alanine [extracellular space] → ADP [cytosol] + L-Alanine [cytosol] + H+ [cytosol] + Phosphate [cytosol]
   Genes: WP_062471423.1 and WP_062471425.1 and WP_062471428.1 and WP_062471431.1 and WP_062471466.1

4. L asparagine reversible transport via proton symport (ASNt2r)
   L-Asparagine [extracellular space] + H+ [extracellular space] ⇌ L-Asparagine [cytosol] + H+ [cytosol]

5. Calcium efflux  via ABC system (CA2abc1), EC 3.6.3, 3.6.3.8
   ATP [cytosol] + Calcium [cytosol] + H2O [cytosol] → ADP [cytosol] + H+ [cytosol] + Phosphate [cytosol] + Calcium [extracellular space]
   Genes: WP_062472335.1

6. Cadmium transport out via ABC system (CD2abc1), EC 3.6.3.46
   ATP [cytosol] + Cadmium [cytosol] + H2O [cytosol] → ADP [cytosol] + H+ [cytosol] + Phosphate [cytosol] + Cadmium [extracellular space]
   Genes: WP_062468942.1 or WP_062469671.1 or WP_062470277.1

7. Cadminum transport out via antiport (CD2t4)
   Cadmium [cytosol] + H+ [extracellular space] + Potassium [extracellular space] → H+ [cytosol] + Potassium [cytosol] + Cadmium [extracellular space]
   Genes: WP_062468860.1

8. Oligo-cellulose (6) transport via ABC system (CEL6abc)
   ATP [cytosol] + H2O [cytosol] + Cellulose (n=6 repeating units) [extracellular space] → ADP [cytosol] + H+ [cytosol] + Phosphate [cytosol] + Cellulose (n=6 repeating units) [cytosol]

9. Choline transport via ABC system (CHLabc)
   ATP [cytosol] + H2O [cytosol] + Choline [extracellular space] → ADP [cytosol] + Choline [cytosol] + H+ [cytosol] + Phosphate [cytosol]
   Genes: (WP_062470422.1 and WP_062470425.1) or (WP_062470422.1 and WP_062470425.1 and WP_062470428.1 and WP_062470431.1)

10. Cobalt transport via ABC system (COabc)
   ATP [cytosol] + H2O [cytosol] + Co2+ [extracellular space] → ADP [cytosol] + Co2+ [cytosol] + H+ [cytosol] + Phosphate [cytosol]
   Genes: WP_062470697.1 and WP_062470700.1 and WP_062470964.1

11. COAt
   CoA [extracellular space] ⇌ CoA [cytosol]

12. Copper export via ATPase (Cut1), EC 3.6.3.4
   ATP [cytosol] + Cu2+ [cytosol] + H2O [cytosol] → ADP [cytosol] + H+ [cytosol] + Phosphate [cytosol] + Cu2+ [extracellular space]
   Genes: WP_062468566.1 or WP_062468628.1

13. Cytidine transport in via proton symport (CYTDt2)
   Cytidine [extracellular space] + H+ [extracellular space] → Cytidine [cytosol] + H+ [cytosol]
   Genes: WP_062469677.1

14. Diacetyl transport out via proton antiport (DACTt3)
   H+ [extracellular space] + Diacetyl [cytosol] → H+ [cytosol] + Diacetyl [extracellular space]

15. Dodecanoate transport via proton symport (DDCAt2pp)
   Dodecanoate (n-C12:0) [periplasm] + H+ [periplasm] → Dodecanoate (n-C12:0) [cytosol] + H+ [cytosol]

16. Dextrin transport in via proton symport (DEXTRINt2)
   H+ [extracellular space] + Dextrin [extracellular space] → H+ [cytosol] + Dextrin [cytosol]

17. Dipeptide transport via ABC system  cgly (DIPEPabc15)
   ATP [cytosol] + H2O [cytosol] + Cys-Gly [extracellular space] → ADP [cytosol] + Cys-Gly [cytosol] + H+ [cytosol] + Phosphate [cytosol]
   Genes: WP_062469884.1 and WP_062469887.1 and WP_062469890.1 and WP_062469893.1

18. D-serine transport via proton symport (DSERt2)
   H+ [extracellular space] + D-Serine [extracellular space] ⇌ H+ [cytosol] + D-Serine [cytosol]

19. Ethanolamine transport inout via proton symport (ETHAt6)
   Ethanolamine [extracellular space] + H+ [extracellular space] → Ethanolamine [cytosol] + H+ [cytosol]
   Genes: WP_062468382.1

20. Iron (II) transport via ABC system (FE2abc)
   ATP [cytosol] + H2O [cytosol] + Fe2+ [extracellular space] → ADP [cytosol] + Fe2+ [cytosol] + H+ [cytosol] + Phosphate [cytosol]
   Genes: WP_062469418.1 or WP_062469604.1

21. Folate transport via proton simport (FOLt)
   H+ [extracellular space] + Folate [extracellular space] ⇌ H+ [cytosol] + Folate [cytosol]

22. Formate transport in via proton symport (FORt2)
   Formate [extracellular space] + H+ [extracellular space] → Formate [cytosol] + H+ [cytosol]
   Genes: WP_062471070.1

23. D-fructose transport via PEP:Pyr PTS (FRUpts)
   Phosphoenolpyruvate [cytosol] + D-Fructose [extracellular space] → D-Fructose 1-phosphate [cytosol] + Pyruvate [cytosol]
   Genes: WP_062469210.1 or (WP_062469210.1 and WP_062471333.1 and WP_077795703.1)

24. D-galactose transport via ABC system (GALabc), EC 3.6.3.17
   ATP [cytosol] + H2O [cytosol] + D-Galactose [extracellular space] → ADP [cytosol] + D-Galactose [cytosol] + H+ [cytosol] + Phosphate [cytosol]
   Genes: WP_062467963.1 and WP_062467965.1 and WP_077795868.1

25. D-galacturonate transport via proton symport, reversible (GALURt2r)
   D-Galacturonate [extracellular space] + H+ [extracellular space] ⇌ D-Galacturonate [cytosol] + H+ [cytosol]
   Genes: WP_062468841.1

26. D-glucosamine transport via PEP:Pyr PTS (GAMpts)
   Phosphoenolpyruvate [cytosol] + D-Glucosamine [extracellular space] → D-Glucosamine 6-phosphate [cytosol] + Pyruvate [cytosol]
   Genes: WP_062469059.1 and WP_062471333.1 and WP_077795703.1

27. D gluconate transport via proton symport (GLCNt2ir)
   H+ [extracellular space] + D Gluconate [extracellular space] → H+ [cytosol] + D Gluconate [cytosol]

28. D-glucose transport via PEP:Pyr PTS (GLCpts)
   Phosphoenolpyruvate [cytosol] + D-Glucose [extracellular space] → D-Glucose 6-phosphate [cytosol] + Pyruvate [cytosol]
   Genes: (WP_062468582.1 and WP_062469059.1) or (WP_062469059.1 and WP_062471333.1 and WP_077795703.1)

29. D-glucuronate transport via proton symport, reversible (GLCURt2r)
   D-Glucuronate [extracellular space] + H+ [extracellular space] ⇌ D-Glucuronate [cytosol] + H+ [cytosol]
   Genes: WP_062468841.1

30. L-glutamine transport via ABC system (GLNabc), EC 3.6.3.21
   ATP [cytosol] + H2O [cytosol] + L-Glutamine [extracellular space] → ADP [cytosol] + L-Glutamine [cytosol] + H+ [cytosol] + Phosphate [cytosol]
   Genes: WP_062467638.1 and WP_062471380.1 and WP_062471382.1

31. L-glutamate transport via ABC system (GLUabc), EC 3.6.3.21
   ATP [cytosol] + H2O [cytosol] + L-Glutamate [extracellular space] → ADP [cytosol] + L-Glutamate [cytosol] + H+ [cytosol] + Phosphate [cytosol]
   Genes: WP_062468591.1 and WP_062468695.1

32. L glutamate transport via proton symport  reversible (GLUt2r)
   L-Glutamate [extracellular space] + H+ [extracellular space] ⇌ L-Glutamate [cytosol] + H+ [cytosol]
   Genes: WP_062468708.1

33. Na+/glutamate symport (GLUt4)
   L-Glutamate [extracellular space] + Sodium [extracellular space] → L-Glutamate [cytosol] + Sodium [cytosol]
   Genes: WP_062468601.1 or WP_062468708.1

34. Glycine betaine transport via ABC system (GLYBabc)
   ATP [cytosol] + H2O [cytosol] + Glycine betaine [extracellular space] → ADP [cytosol] + Glycine betaine [cytosol] + H+ [cytosol] + Phosphate [cytosol]
   Genes: (WP_062470422.1 and WP_062470425.1) or (WP_062470422.1 and WP_062470425.1 and WP_062470428.1 and WP_062470431.1)

35. Glycine betaine transport via proton symport, reversible (GLYBt2r)
   Glycine betaine [extracellular space] + H+ [extracellular space] ⇌ Glycine betaine [cytosol] + H+ [cytosol]

36. Glycerol transport via uniport (facilitated diffusion) (GLYCt1)
   Glycerol [extracellular space] → Glycerol [cytosol]
   Genes: WP_062468513.1

37. Hexadecanoate transport via proton symport (HDCAt2pp)
   H+ [periplasm] + Hexadecanoate (n-C16:0) [periplasm] → H+ [cytosol] + Hexadecanoate (n-C16:0) [cytosol]

38. L-histidine transport via ABC system (HISabc), EC 3.6.3.21
   ATP [cytosol] + H2O [cytosol] + L-Histidine [extracellular space] → ADP [cytosol] + H+ [cytosol] + L-Histidine [cytosol] + Phosphate [cytosol]

39. Ydroxyphenylacetate transport in via proton symporter (HPACt2r)
   H+ [extracellular space] + 4-Hydroxyphenylacetate [extracellular space] ⇌ H+ [cytosol] + 4-Hydroxyphenylacetate [cytosol]

40. Indoleacetaldehyde transport  extracellular (ID3ACALDt)
   Indole 3 acetaldehyde [cytosol] ⇌ Indole 3 acetaldehyde [extracellular space]

41. L-isoleucine transport via ABC system (ILEabc)
   ATP [cytosol] + H2O [cytosol] + L-Isoleucine [extracellular space] → ADP [cytosol] + H+ [cytosol] + L-Isoleucine [cytosol] + Phosphate [cytosol]
   Genes: WP_062471423.1 and WP_062471425.1 and WP_062471428.1 and WP_062471431.1 and WP_062471466.1

42. L isoleucine reversible transport via proton symport (ILEt2r)
   H+ [extracellular space] + L-Isoleucine [extracellular space] ⇌ H+ [cytosol] + L-Isoleucine [cytosol]
   Genes: WP_062468681.1

43. Lactose transport via PEP:Pyr PTS (LACpts)
   Phosphoenolpyruvate [cytosol] + Lactose [extracellular space] → Pyruvate [cytosol] + Lactose-6-phosphate [cytosol]

44. L-leucine transport via ABC system (LEUabc)
   ATP [cytosol] + H2O [cytosol] + L-Leucine [extracellular space] → ADP [cytosol] + H+ [cytosol] + L-Leucine [cytosol] + Phosphate [cytosol]
   Genes: WP_062471423.1 and WP_062471425.1 and WP_062471428.1 and WP_062471431.1 and WP_062471466.1

45. L leucine reversible transport via proton symport (LEUt2r)
   H+ [extracellular space] + L-Leucine [extracellular space] ⇌ H+ [cytosol] + L-Leucine [cytosol]
   Genes: WP_062468681.1

46. L-methionine transport via ABC system (METabc)
   ATP [cytosol] + H2O [cytosol] + L-Methionine [extracellular space] → ADP [cytosol] + H+ [cytosol] + L-Methionine [cytosol] + Phosphate [cytosol]
   Genes: WP_062471620.1 and WP_062471623.1 and WP_062471626.1

47. Magnesium transport via ABC system (MG2abc), EC 3.6.3.2
   ATP [cytosol] + H2O [cytosol] + Magnesium [extracellular space] → ADP [cytosol] + H+ [cytosol] + Magnesium [cytosol] + Phosphate [cytosol]
   Genes: WP_062469269.1

48. Magnesium transport in/out via permease (no H+) (MGt5)
   Magnesium [extracellular space] → Magnesium [cytosol]
   Genes: WP_062471350.1 or WP_077795801.1

49. Manganese transport in via proton symport (MNt2)
   H+ [extracellular space] + Mn2+ [extracellular space] → H+ [cytosol] + Mn2+ [cytosol]
   Genes: WP_077795816.1

50. Nickel transport via ABC system (NIabc), EC 3.6.3.24
   ATP [cytosol] + H2O [cytosol] + Nickel [extracellular space] → ADP [cytosol] + H+ [cytosol] + Nickel [cytosol] + Phosphate [cytosol]

51. O-antigen unit (O5) translocase (OAO5t3pp)
   H+ [periplasm] + Undecaprenyl diphosphate galactose-rhamnose-mannose-abequose-acetyl [cytosol] → H+ [cytosol] + Undecaprenyl diphosphate galactose-rhamnose-mannose-abequose-acetyl [periplasm]

52. O-antigen unit (O5) translocase (OAO5t3ex)
   Undecaprenyl diphosphate galactose-rhamnose-mannose-abequose-acetyl [periplasm] → Undecaprenyl diphosphate galactose-rhamnose-mannose-abequose-acetyl [extracellular space]

53. Octadecanoate transport via proton symport (OCDCAt2pp)
   H+ [periplasm] + Octadecanoate (n-C18:0) [periplasm] → H+ [cytosol] + Octadecanoate (n-C18:0) [cytosol]

54. Octadecenoate transport via proton symport (OCDCEAt2pp)
   H+ [periplasm] + Octadecenoate (n-C18:1) [periplasm] → H+ [cytosol] + Octadecenoate (n-C18:1) [cytosol]

55. Pdima translocase (PDIMAT)
   Phthiocerol dimycocerosate A (Mtb) [cytosol] → Phthiocerol dimycocerosate A (Mtb) [extracellular space]

56. Phosphate transport via ABC system (PIabc), EC 3.6.3.27
   ATP [cytosol] + H2O [cytosol] + Phosphate [extracellular space] → ADP [cytosol] + H+ [cytosol] + 2 Phosphate [cytosol]
   Genes: WP_062468209.1 or (WP_062468209.1 and WP_062468216.1 and WP_062468218.1 and WP_077795861.1)

57. Phosphate transport in/out via three Na+ symporter (PIt7)
   3 Sodium [extracellular space] + Phosphate [extracellular space] → 3 Sodium [cytosol] + Phosphate [cytosol]
   Genes: WP_062470952.1

58. L-proline transport via ABC system (PROabc)
   ATP [cytosol] + H2O [cytosol] + L-Proline [extracellular space] → ADP [cytosol] + H+ [cytosol] + Phosphate [cytosol] + L-Proline [cytosol]
   Genes: WP_062470422.1 and WP_062470425.1

59. Raffinose transport in via proton symport (RAFFINt2)
   H+ [extracellular space] + Raffinose [extracellular space] → H+ [cytosol] + Raffinose [cytosol]

60. Riboflavin transport in via proton symport (RIBFLVt2)
   H+ [extracellular space] + Riboflavin [extracellular space] → H+ [cytosol] + Riboflavin [cytosol]
   Genes: WP_062472038.1

61. Sulfate transport in via proton symport (SO4t2)
   H+ [extracellular space] + Sulfate [extracellular space] → H+ [cytosol] + Sulfate [cytosol]
   Genes: WP_062468616.1 or WP_077795758.1

62. Spermidine transport via ABC system (SPMDabc), EC 3.6.3.31
   ATP [cytosol] + H2O [cytosol] + Spermidine [extracellular space] → ADP [cytosol] + H+ [cytosol] + Phosphate [cytosol] + Spermidine [cytosol]
   Genes: WP_062468735.1 and WP_062468738.1 and WP_062468741.1 and WP_062468743.1

63. Sulfur diffusion (St)
   Sulfur [extracellular space] ⇌ Sulfur [cytosol]
   Genes: none (spontaneous)

64. Sucrose transport via PEP:Pyr PTS (SUCpts)
   Phosphoenolpyruvate [cytosol] + Sucrose [extracellular space] → Pyruvate [cytosol] + Sucrose 6-phosphate [cytosol]
   Genes: WP_062468909.1 and WP_062471333.1 and WP_077795703.1

65. Thymidine transport in via proton symport (THMDt2)
   H+ [extracellular space] + Thymidine [extracellular space] → H+ [cytosol] + Thymidine [cytosol]
   Genes: WP_062469677.1

66. Thymine transport inout via proton symport (THMt6)
   H+ [extracellular space] + Thymine [extracellular space] ⇌ H+ [cytosol] + Thymine [cytosol]

67. L tryptophan reversible transport via proton symport (TRPt2r)
   H+ [extracellular space] + L-Tryptophan [extracellular space] ⇌ H+ [cytosol] + L-Tryptophan [cytosol]

68. Tetradecanoate transport via proton symport (TTDCAt2pp)
   H+ [periplasm] + Tetradecanoate (n-C14:0) [periplasm] → H+ [cytosol] + Tetradecanoate (n-C14:0) [cytosol]

69. Uracil transport in via proton symport (URAt2)
   H+ [extracellular space] + Uracil [extracellular space] → H+ [cytosol] + Uracil [cytosol]
   Genes: WP_062469845.1

70. L-valine transport via ABC system (VALabc)
   ATP [cytosol] + H2O [cytosol] + L-Valine [extracellular space] → ADP [cytosol] + H+ [cytosol] + Phosphate [cytosol] + L-Valine [cytosol]
   Genes: WP_062471423.1 and WP_062471425.1 and WP_062471428.1 and WP_062471431.1 and WP_062471466.1

71. L valine reversible transport via proton symport (VALt2r)
   H+ [extracellular space] + L-Valine [extracellular space] ⇌ H+ [cytosol] + L-Valine [cytosol]
   Genes: WP_062468681.1

72. Xanthine transport in via proton symport (XANt2)
   H+ [extracellular space] + Xanthine [extracellular space] → H+ [cytosol] + Xanthine [cytosol]
   Genes: WP_062468595.1

73. D-ribose transport via ABC system (RIBabc), EC 3.6.3.17
   ATP [cytosol] + H2O [cytosol] + D-Ribose [extracellular space] → ADP [cytosol] + H+ [cytosol] + Phosphate [cytosol] + D-Ribose [cytosol]
   Genes: WP_062468962.1 and WP_062468966.1 and WP_062468969.1 and WP_062468972.1

74. D ribose transport out via ABC system (RIBabc1)
   ATP [cytosol] + H2O [cytosol] + D-Ribose [cytosol] → ADP [cytosol] + H+ [cytosol] + Phosphate [cytosol] + D-Ribose [extracellular space]
   Genes: WP_062468962.1 and WP_062468966.1 and WP_062468969.1 and WP_062468972.1

75. Zinc transport out via antiport (ZN2t4)
   Zinc [cytosol] + H+ [extracellular space] + Potassium [extracellular space] → H+ [cytosol] + Potassium [cytosol] + Zinc [extracellular space]
   Genes: WP_062468860.1

76. Zinc transport via ABC system (ZNabc), EC 3.6.3.5
   ATP [cytosol] + H2O [cytosol] + Zinc [extracellular space] → ADP [cytosol] + H+ [cytosol] + Phosphate [cytosol] + Zinc [cytosol]
   Genes: WP_062470878.1 and WP_062470881.1 and WP_062470884.1